Protein translocation > nucleus > nucleocytoplasmic transport > nuclear pore complex (NPC) > outer ring > scaffold nucleoporin (NUP133)
Salvia bowleyana, MapMan bin assignment (PLAZA 5.0)

Identifier: 23.5.1.1.1.3
Parent bin: Protein translocation > nucleus > nucleocytoplasmic transport > nuclear pore complex (NPC) > outer ring

Genes assigned to this bin (1):
- SalBow7G1588
